Organism: Prasinoderma coloniale
Source: MapMan bin assignment (PLAZA 5.0)

Genes assigned to this bin (1):
- PRCOL_00002049

MapMan bin: Chromatin organisation > chromatin structure > structure modulation > regulatory factor (DEK)
Identifier: 12.1.4.1
Parent bin: Chromatin organisation > chromatin structure > structure modulation
